NAD(+) biosynthesis in Natronospirillum operosum

Class: Cofactor biosynthesis. Proteins placed by automatic annotation (unreviewed entries).

Sub-pathway: iminoaspartate from L-aspartate (dehydrogenase route)
Step 1 of 1: aspartate dehydrogenase (EC 1.4.1.21). Genes: nadX (E4656_08775, A0A4Z0WAN1)
  L-aspartate + NADP(+) + H2O = oxaloacetate + NH4(+) + NADPH + H(+) [RHEA:11784]
  L-aspartate + NAD(+) + H2O = oxaloacetate + NH4(+) + NADH + H(+) [RHEA:11788]

Sub-pathway: iminoaspartate from L-aspartate (oxidase route)
Step 1 of 1: L-aspartate oxidase (EC 1.4.3.16). Genes: nadB (E4656_17105, A0A4Z0WC08)
  L-aspartate + O2 = iminosuccinate + H2O2 [RHEA:25876]

Sub-pathway: quinolinate from L-kynurenine
Step 2 of 3: kynureninase (EC 3.7.1.3). Genes: kynU (E4656_04960, A0A4Z0WJW4)
  3-hydroxy-L-kynurenine + H2O = 3-hydroxyanthranilate + L-alanine + H(+) [RHEA:25143]
  L-kynurenine + H2O = anthranilate + L-alanine + H(+) [RHEA:16813]

Sub-pathway: nicotinate D-ribonucleotide from quinolinate
Step 1 of 1: nicotinate-nucleotide diphosphorylase (carboxylating) (EC 2.4.2.19). Genes: nadC (E4656_11445, A0A4Z0W524)
  nicotinate beta-D-ribonucleotide + CO2 + diphosphate = quinolinate + 5-phospho-alpha-D-ribose 1-diphosphate + 2 H(+) [RHEA:12733]

Sub-pathway: deamido-NAD(+) from nicotinate D-ribonucleotide
Step 1 of 1: nicotinate-nucleotide adenylyltransferase (EC 2.7.7.18). Genes: nadD (E4656_11485, A0A4Z0WCM3)
  nicotinate beta-D-ribonucleotide + ATP + H(+) = deamido-NAD(+) + diphosphate [RHEA:22860]

Sub-pathway: NAD(+) from deamido-NAD(+) (L-Gln route)
Step 1 of 1: NAD(+) synthase (glutamine-hydrolyzing) (EC 6.3.5.1). Genes: nadE (E4656_16940, A0A4Z0WBX8)
  deamido-NAD(+) + L-glutamine + ATP + H2O = L-glutamate + AMP + diphosphate + NAD(+) + H(+) [RHEA:24384]

Not placed at a step:
Other members. Genes: nadA (E4656_06945, A0A4Z0W9R8)
